CDP-diacylglycerol biosynthesis in Deinococcus cavernae

Class: Phospholipid metabolism. Proteins placed by automatic annotation (unreviewed entries).

Sub-pathway: CDP-diacylglycerol from sn-glycerol 3-phosphate
Step 3 of 3: phosphatidate cytidylyltransferase (EC 2.7.7.41). Genes: D3875_06865 (A0A418V5J2)
  a 1,2-diacyl-sn-glycero-3-phosphate + CTP + H(+) = a CDP-1,2-diacyl-sn-glycerol + diphosphate [RHEA:16229]
